MapMan bin: Chromatin organisation > chromatin structure > structure modulation
Species: Oropetium thomaeum
Database: MapMan bin assignment (PLAZA 5.0)
Identifier: 12.1.4
Parent bin: Chromatin organisation > chromatin structure
Child terms with annotated genes: Chromatin organisation > chromatin structure > structure modulation > regulatory factor (DEK) (3)

Chromatin organisation > chromatin structure > structure modulation > regulatory factor (DEK) (3):
Ot_Chr4_g24586, Ot_Chr3_gn33754, Ot_Chr4_g25093
